PpGpp biosynthesis in Actinocatenispora comari

Class: Purine metabolism. Proteins placed by automatic annotation (unreviewed entries).

Sub-pathway: ppGpp from GTP
Step 1 of 2: GTP diphosphokinase (EC 2.7.6.5). Genes: relA (NUM_19480, A0A8J4EMI3)
  GTP + ATP = guanosine 3'-diphosphate 5'-triphosphate + AMP [RHEA:22088]
